Pathway: Phenylalanine, tyrosine and tryptophan biosynthesis - Mycobacterium tuberculosis H37Rv
KEGG pathway mtv00400
Organism: Mycobacterium tuberculosis H37Rv (Prokaryotes > Bacteria > Actinomycetota > Mycobacterium)
Projected from a reference pathway through KEGG orthologs, so not all of it need apply to this organism.
Class: Metabolism > Amino acid metabolism

## Shikimate pathway, phosphoenolpyruvate + erythrose-4P => chorismate (module M00022, partly present)
(1) Phosphoenolpyruvate + D-Erythrose 4-phosphate => 2-Dehydro-3-deoxy-D-arabino-heptonate 7-phosphate. Phosphoenolpyruvate + D-Erythrose 4-phosphate + H2O <=> 2-Dehydro-3-deoxy-D-arabino-heptonate 7-phosphate + Orthophosphate (R01826, EC 2.5.1.54). Catalysed by 3-deoxy-7-phosphoheptulonate synthase: RVBD_2178c.
(2) 2-Dehydro-3-deoxy-D-arabino-heptonate 7-phosphate => 3-Dehydroquinate. 2-Dehydro-3-deoxy-D-arabino-heptonate 7-phosphate <=> 3-Dehydroquinate + Orthophosphate (R03083, EC 4.2.3.4). Catalysed by 3-dehydroquinate synthase: RVBD_2538c.
(3) 3-Dehydroquinate <=> 3-Dehydroshikimate. 3-Dehydroquinate <=> 3-Dehydroshikimate + H2O (R03084, EC 4.2.1.10). Catalysed by 3-dehydroquinate dehydratase II: RVBD_2537c.
(4) 3-Dehydroshikimate <=> Shikimate. Reaction R02413. No gene is listed for this step.
(5) Shikimate => Shikimate 3-phosphate. ATP + Shikimate <=> ADP + Shikimate 3-phosphate (R02412, EC 2.7.1.71). Catalysed by shikimate kinase: RVBD_2539c.
(6) Shikimate 3-phosphate <=> 5-O-(1-Carboxyvinyl)-3-phosphoshikimate. Phosphoenolpyruvate + Shikimate 3-phosphate <=> Orthophosphate + 5-O-(1-Carboxyvinyl)-3-phosphoshikimate (R03460, EC 2.5.1.19). Catalysed by 3-phosphoshikimate 1-carboxyvinyltransferase: RVBD_3227.
(7) 5-O-(1-Carboxyvinyl)-3-phosphoshikimate => Chorismate. 5-O-(1-Carboxyvinyl)-3-phosphoshikimate <=> Chorismate + Orthophosphate (R01714, EC 4.2.3.5). Catalysed by chorismate synthase: RVBD_2540c.

## Tryptophan biosynthesis, chorismate => tryptophan (module M00023, partly present)
(1) Chorismate => Anthranilate. Chorismate + Ammonia <=> Anthranilate + Pyruvate + H2O (R00985, EC 4.1.3.27). Catalysed by anthranilate synthase component I: RVBD_1609. Alternatively: Chorismate + L-Glutamine <=> Anthranilate + Pyruvate + L-Glutamate (R00986, EC 4.1.3.27). Catalysed by anthranilate synthase component I: RVBD_1609.
(2) Anthranilate <=> N-(5-Phospho-D-ribosyl)anthranilate. N-(5-Phospho-D-ribosyl)anthranilate + Diphosphate <=> Anthranilate + 5-Phospho-alpha-D-ribose 1-diphosphate (R01073, EC 2.4.2.18). Catalysed by anthranilate phosphoribosyltransferase: RVBD_2192c.
(3) N-(5-Phospho-D-ribosyl)anthranilate <=> 1-(2-Carboxyphenylamino)-1-deoxy-D-ribulose 5-phosphate (R03509, EC 5.3.1.24). Catalysed by phosphoribosyl isomerase A: RVBD_1603.
(4) 1-(2-Carboxyphenylamino)-1-deoxy-D-ribulose 5-phosphate <=> Indoleglycerol phosphate. 1-(2-Carboxyphenylamino)-1-deoxy-D-ribulose 5-phosphate <=> Indoleglycerol phosphate + CO2 + H2O (R03508, EC 4.1.1.48). Catalysed by indole-3-glycerol phosphate synthase: RVBD_1611.
(5) Indoleglycerol phosphate <=> L-Tryptophan. L-Serine + Indoleglycerol phosphate <=> L-Tryptophan + D-Glyceraldehyde 3-phosphate + H2O (R02722, EC 4.2.1.20). Catalysed by tryptophan synthase alpha chain: RVBD_1613; tryptophan synthase beta chain: RVBD_1612.

## Phenylalanine biosynthesis, chorismate => phenylpyruvate => phenylalanine (module M00024, partly present)
(1) Chorismate <=> Prephenate (R01715, EC 5.4.99.5). Catalysed by chorismate mutase: RVBD_0948c, RVBD_1885c.
(2) Prephenate => Phenylpyruvate. Prephenate <=> Phenylpyruvate + H2O + CO2 (R01373, EC 4.2.1.51). Catalysed by prephenate dehydratase: RVBD_3838c.
(3) Phenylpyruvate <=> L-Phenylalanine. L-Phenylalanine + 2-Oxoglutarate <=> Phenylpyruvate + L-Glutamate (R00694, EC 2.6.1.9). Catalysed by histidinol-phosphate aminotransferase: RVBD_1600, RVBD_2231c, RVBD_3772.

## Tyrosine biosynthesis, chorismate => HPP => tyrosine (module M00025, partly present)
(1) Chorismate <=> Prephenate. Reaction R01715 (RVBD_0948c, RVBD_1885c), as in step 1 of module M00024.
(2) Prephenate <=> 3-(4-Hydroxyphenyl)pyruvate. Prephenate + NAD+ <=> 3-(4-Hydroxyphenyl)pyruvate + CO2 + NADH + H+ (R01728, EC 1.3.1.12). Catalysed by prephenate dehydrogenase: RVBD_3754.
(3) 3-(4-Hydroxyphenyl)pyruvate <=> L-Tyrosine. L-Tyrosine + 2-Oxoglutarate <=> 3-(4-Hydroxyphenyl)pyruvate + L-Glutamate (R00734, EC 2.6.1.9). Catalysed by histidinol-phosphate aminotransferase: RVBD_1600, RVBD_2231c, RVBD_3772.

## Further reactions
L-Arogenate => L-Phenylalanine. L-Arogenate <=> L-Phenylalanine + H2O + CO2 (R00691, EC 4.2.1.51). Catalysed by prephenate dehydratase: RVBD_3838c.
Indoleglycerol phosphate <=> Indole. Indoleglycerol phosphate <=> Indole + D-Glyceraldehyde 3-phosphate (R02340, EC 4.2.1.20). Catalysed by tryptophan synthase alpha chain: RVBD_1613; tryptophan synthase beta chain: RVBD_1612.
Indole => L-Tryptophan. L-Serine + Indole <=> L-Tryptophan + H2O (R00674, EC 4.2.1.20). Catalysed by tryptophan synthase alpha chain: RVBD_1613; tryptophan synthase beta chain: RVBD_1612.
